A KEGG organism pathway
Organism: Gloeobacter morelensis (Prokaryotes > Bacteria > Cyanobacteriota > Gloeobacter)
Derived from the reference map by orthology, which does not show that the pathway is active here.

## Reactions
* L-Asparagine => L-Aspartate. L-Asparagine + H2O <=> L-Aspartate + Ammonia (R00485, EC 3.5.1.1). Catalysed by L-asparaginase: ISF26_20415; L-asparaginase / beta-aspartyl-peptidase: ISF26_11190.
* 3-Cyano-L-alanine => gamma-Glutamyl-beta-cyanoalanine. 3-Cyano-L-alanine + L-Glutamate <=> gamma-Glutamyl-beta-cyanoalanine + H2O (R03970, EC 2.3.2.2). Catalysed by gamma-glutamyltranspeptidase / glutathione hydrolase: ISF26_17705, ggt (ISF26_21445), ISF26_22395.
* 3-Aminopropiononitrile => gamma-Glutamyl-beta-aminopropiononitrile. 3-Aminopropiononitrile + L-Glutamate <=> gamma-Glutamyl-beta-aminopropiononitrile + H2O (R03971, EC 2.3.2.2). Catalysed by gamma-glutamyltranspeptidase / glutathione hydrolase: ISF26_17705, ggt, ISF26_22395.
* Dhurrin => (S)-4-Hydroxymandelonitrile. Dhurrin + H2O <=> (S)-4-Hydroxymandelonitrile + beta-D-Glucose (R10035, EC 3.2.1.21). Catalysed by beta-glucosidase: ISF26_20120.
* Glycine <=> L-Serine. 5,10-Methylenetetrahydrofolate + Glycine + H2O <=> Tetrahydrofolate + L-Serine (R00945, EC 2.1.2.1). Catalysed by glycine hydroxymethyltransferase: ISF26_05965.
* Prunasin => Mandelonitrile. Prunasin + H2O <=> Mandelonitrile + D-Glucose (R02558, EC 3.2.1.21). Catalysed by beta-glucosidase: ISF26_20120.
* Amygdalin => Prunasin. Prunasin + D-Glucose <=> Amygdalin + H2O (R02985, EC 3.2.1.21). Catalysed by beta-glucosidase: ISF26_20120.
* Lotaustralin => (2R)-2-Hydroxy-2-methylbutanenitrile. Lotaustralin + H2O <=> (2R)-2-Hydroxy-2-methylbutanenitrile + beta-D-Glucose (R10039, EC 3.2.1.21). Catalysed by beta-glucosidase: ISF26_20120.
* Linamarin => Acetone cyanohydrin. Linamarin + H2O <=> Acetone cyanohydrin + beta-D-Glucose (R10040, EC 3.2.1.21). Catalysed by beta-glucosidase: ISF26_20120.

This pathway is Cyanoamino acid metabolism - Gloeobacter morelensis.
KEGG pathway gml00460
Class: Metabolism > Metabolism of other amino acids
